Pyridoxine 5'-phosphate biosynthesis in Trinickia fusca

Class: Cofactor biosynthesis. Proteins placed by automatic annotation (unreviewed entries).

Sub-pathway: pyridoxine 5'-phosphate from D-erythrose 4-phosphate
Step 3 of 5: phosphoserine transaminase (EC 2.6.1.52). Genes: serC (D7S89_00535, A0A494XQJ8)
  O-phospho-L-serine + 2-oxoglutarate = 3-phosphooxypyruvate + L-glutamate [RHEA:14329]
  4-(phosphooxy)-L-threonine + 2-oxoglutarate = (R)-3-hydroxy-2-oxo-4-phosphooxybutanoate + L-glutamate [RHEA:16573]
Step 3 of 5: phosphoserine transaminase (EC 2.6.1.52). Genes: serC (D7S89_06830, A0A494XJ82)
  4-(phosphooxy)-L-threonine + 2-oxoglutarate = (R)-3-hydroxy-2-oxo-4-phosphooxybutanoate + L-glutamate [RHEA:16573]
  O-phospho-L-serine + 2-oxoglutarate = 3-phosphooxypyruvate + L-glutamate [RHEA:14329]
Step 4 of 5: 4-hydroxythreonine-4-phosphate dehydrogenase (EC 1.1.1.262). Genes: pdxA (D7S89_10165, A0A494XNM7)
  4-(phosphooxy)-L-threonine + NAD(+) = 3-amino-2-oxopropyl phosphate + CO2 + NADH [RHEA:32275]
Step 5 of 5: pyridoxine 5'-phosphate synthase (EC 2.6.99.2). Genes: pdxJ (D7S89_00400, A0A494XN65)
  3-amino-2-oxopropyl phosphate + 1-deoxy-D-xylulose 5-phosphate = pyridoxine 5'-phosphate + phosphate + 2 H2O + H(+) [RHEA:15265]
